Biotin metabolism - Pampinifervens florentissimum
KEGG pathway pflo00780
Organism: Pampinifervens florentissimum (Prokaryotes > Bacteria > Aquificota > Pampinifervens)
Projected from a reference pathway through KEGG orthologs, so not all of it need apply to this organism.
Only part of this genome's gene assignments is listed here.
Class: Metabolism > Metabolism of cofactors and vitamins

Biotin biosynthesis, pimeloyl-ACP/CoA => biotin (module M00123, complete in this genome):
(1) Pimeloyl-[acyl-carrier protein] => 8-Amino-7-oxononanoate. Pimeloyl-[acyl-carrier protein] + L-Alanine <=> 8-Amino-7-oxononanoate + Acyl-carrier protein + CO2 (R10124, EC 2.3.1.47). Catalysed by 8-amino-7-oxononanoate synthase: bioF (G3M65_05475).
(2) New starting compound: Pimeloyl-CoA => 8-Amino-7-oxononanoate. Pimeloyl-CoA + L-Alanine <=> 8-Amino-7-oxononanoate + CoA + CO2 (R03210, EC 2.3.1.47). Catalysed by 8-amino-7-oxononanoate synthase: bioF.
(3) 8-Amino-7-oxononanoate => 7,8-Diaminononanoate. S-Adenosyl-L-methionine + 8-Amino-7-oxononanoate <=> S-Adenosyl-4-methylthio-2-oxobutanoate + 7,8-Diaminononanoate (R03231, EC 2.6.1.62). Catalysed by adenosylmethionine---8-amino-7-oxononanoate aminotransferase: bioA (G3M65_02595).
(4) 7,8-Diaminononanoate => Dethiobiotin. ATP + 7,8-Diaminononanoate + CO2 <=> ADP + Orthophosphate + Dethiobiotin (R03182, EC 6.3.3.3). Catalysed by dethiobiotin synthetase: bioD (G3M65_03115).
(5) Dethiobiotin => Biotin. Dethiobiotin + Sulfur donor + 2 S-Adenosyl-L-methionine + 2 e- + 2 H+ <=> Biotin + 2 L-Methionine + 2 5'-Deoxyadenosine (R01078, EC 2.8.1.6). Catalysed by biotin synthase: bioB (G3M65_06980).

Further reactions:
- Malonyl-[acp] methyl ester => 3-Ketoglutaryl-[acp] methyl ester. Malonyl-[acp] methyl ester + Malonyl-[acyl-carrier protein] <=> 3-Ketoglutaryl-[acp] methyl ester + CO2 + Acyl-carrier protein (R10115, EC 2.3.1.179). Catalysed by 3-oxoacyl-[acyl-carrier-protein] synthase II: fabF (G3M65_06660).
- 3-Ketoglutaryl-[acp] methyl ester => 3-Hydroxyglutaryl-[acp] methyl ester. 3-Ketoglutaryl-[acp] methyl ester + NADPH + H+ <=> 3-Hydroxyglutaryl-[acp] methyl ester + NADP+ (R10116, EC 1.1.1.100). Catalysed by 3-oxoacyl-[acyl-carrier protein] reductase: fabG (G3M65_09920).
- Glutaryl-[acp] methyl ester => 3-Ketopimeloyl-[acp] methyl ester. Glutaryl-[acp] methyl ester + Malonyl-[acyl-carrier protein] <=> 3-Ketopimeloyl-[acp] methyl ester + CO2 + Acyl-carrier protein (R10119, EC 2.3.1.179). Catalysed by 3-oxoacyl-[acyl-carrier-protein] synthase II: fabF.
- 3-Ketopimeloyl-[acp] methyl ester => 3-Hydroxypimeloyl-[acp] methyl ester. 3-Ketopimeloyl-[acp] methyl ester + NADPH + H+ <=> 3-Hydroxypimeloyl-[acp] methyl ester + NADP+ (R10120, EC 1.1.1.100). Catalysed by 3-oxoacyl-[acyl-carrier protein] reductase: fabG.
- 8-Amino-7-(carboxyamino)nonanoate => Dethiobiotin. 8-Amino-7-(carboxyamino)nonanoate + ATP <=> Dethiobiotin + ADP + Orthophosphate (R12934, EC 6.3.3.3). Catalysed by dethiobiotin synthetase: bioD.

Modules complete in this genome:
- Biotin biosynthesis, pimeloyl-ACP/CoA => biotin (M00123)
- Pimeloyl-ACP biosynthesis, BioC-BioH pathway, malonyl-ACP => pimeloyl-ACP (M00572)
- Biotin biosynthesis, BioW pathway, pimelate => pimeloyl-CoA => biotin (M00577)
